Organism: Anopheles epiroticus. Proteins placed by automatic annotation (unreviewed entries).

Other members. Genes: AEPI000713 (A0A182P1D1)

Pathway: methylglyoxal degradation (secondary metabolite metabolism) in Anopheles epiroticus.
